KBase model GCF_000015765.1: genome-scale metabolic model of Methanocorpusculum labreanum Z

The model has 737 reactions, 773 metabolites and 366 genes. Metabolites by compartment: cytosol 711, extracellular space 62.
The model file names no subsystems; reactions are grouped by the subsystem or pathway that their identifiers have in BiGG, VMH, KEGG or MetaCyc, so a group may be only a fragment of its pathway.

Subsystems (reactions, genes):
- Reactions with no subsystem: 155, 76
- Exchange and demand reactions: 63, 0
- Transport: 44, 39
- Porphyrin and chlorophyll metabolism: 30, 16
- Purine metabolism: 27, 16
- Pyrimidine metabolism: 26, 17
- Glycerophospholipid metabolism: 22, 4
- Phenylalanine, tyrosine and tryptophan biosynthesis: 19, 18
- Lipopolysaccharide biosynthesis: 18, 0
- Fatty acid biosynthesis: 15, 7
- Arginine and proline metabolism: 14, 10
- Glycine, serine and threonine metabolism: 13, 11
- Glycolysis / Gluconeogenesis: 13, 11
- Pantothenate and CoA biosynthesis: 11, 7
- Histidine metabolism: 11, 13
- Transport, Inner Membrane: 11, 19
- Cysteine and methionine metabolism: 11, 8
- Methane metabolism: 11, 25
- Ubiquinone and other terpenoid-quinone biosynthesis: 11, 4
- Terpenoid backbone biosynthesis: 10, 4
- Nicotinate and nicotinamide metabolism: 10, 6
- Folate biosynthesis: 10, 2
- Lipopolysaccharide Biosynthesis / Recycling: 10, 0
- Riboflavin metabolism: 9, 5
- Alanine, aspartate and glutamate metabolism: 9, 12
- Valine, leucine and isoleucine biosynthesis: 9, 9
- Citrate cycle (TCA cycle): 7, 8
- Amino sugar and nucleotide sugar metabolism: 7, 7
- Thiamine metabolism: 6, 5
- Lysine biosynthesis: 6, 2
- Streptomycin biosynthesis: 5, 3
- Inorganic Ion Transport and Metabolism: 5, 5
- Glyoxylate and dicarboxylate metabolism: 5, 8
- One carbon pool by folate: 5, 4
- Peptidoglycan biosynthesis: 5, 2
- Fatty Acid Degradation: 4, 1
- Pyruvate metabolism: 4, 3
- Pentose phosphate pathway: 4, 4
- Nitrogen metabolism: 4, 4
- Cofactor and Prosthetic Group Biosynthesis: 4, 3
- Phenylalanine metabolism: 3, 5
- Valine, leucine and isoleucine degradation: 3, 1
- D-Glutamine and D-glutamate metabolism: 3, 0
- Transport, extracellular: 2, 2
- Glycerolipid metabolism: 2, 3
- Transport, Vacuolar: 2, 1
- Inositol phosphate metabolism: 2, 1
- superpathway of chorismate metabolism: 2, 1
- Lysine degradation: 2, 1
- Citric Acid Cycle: 2, 2
- Glutathione metabolism: 2, 2
- Vitamin B6 metabolism: 2, 3
- long-chain fatty acid activation: 2, 4
- beta-Alanine metabolism: 2, 2
- Lipid A-core biosynthesis (E. coli K-12): 2, 0
- Cell Envelope Biosynthesis: 2, 0
- Caffeine metabolism: 2, 0
- Oxidative Phosphorylation: 1, 2
- (aminomethyl)phosphonate degradation: 1, 1
- Purine and Pyrimidine Biosynthesis: 1, 2
- Peptidoglycan Metabolism: 1, 2
- Aminobenzoate degradation: 1, 1
- Synthesis and degradation of ketone bodies: 1, 1
- Pentose and glucuronate interconversions: 1, 1
- Galactose metabolism: 1, 3
- rubber biosynthesis: 1, 1
- Butanoate metabolism: 1, 4
- Starch and sucrose metabolism: 1, 1
- aerobic respiration I (cytochrome c): 1, 2
- Benzoate degradation: 1, 1
- Fatty acid elongation: 1, 1
- Central Metabolism: 1, 4
- Carbon fixation pathways in prokaryotes: 1, 2
- Channel-type facilitator: 1, 2
- Styrene degradation: 1, 1
- arsenic detoxification (mammals): 1, 1
- superpathway of histidine, purine, and pyrimidine biosynthesis: 1, 2
- Tryptophan metabolism: 1, 1
- Fructose and mannose metabolism: 1, 2
- Fatty acid activation: 1, 4
- Toluene degradation: 1, 0
- Chloroalkane and chloroalkene degradation: 1, 0
- Fatty Acid Metabolism: 1, 0
- D-Alanine metabolism: 1, 0
- Nucleotide Metabolism: 1, 0
- superpathway of (Kdo)2-lipid A biosynthesis: 1, 0
- L-leucine degradation I: 1, 0
- L-lysine biosynthesis I: 1, 0
- Threonine and Lysine Metabolism: 1, 0
- Carbon fixation in photosynthetic organisms: 1, 0
- Fatty acid synthesis: 1, 0
- L-isoleucine degradation I: 1, 0
- Teichoic acid biosynthesis: 1, 0
- Valine, leucine, and isoleucine metabolism: 1, 0

Biomass reaction GramNegativeBiomass auto biomass: 35.5403 H2O + 40.1102 ATP + 0.00309647 NAD + 0.00309647 NADP + 0.00309647 CoA + 0.00309647 FAD + 0.00309647 Pyridoxal phosphate + 0.00309647 S-Adenosyl-L-methionine + 0.219088 L-Glutamate + 0.00309647 Heme + 0.00309647 Mn2+ + 0.50987 Glycine + 0.00309647 Zn2+ + 0.427934 L-Alanine + 0.135407 GTP + 0.285438 L-Lysine + 0.200831 L-Aspartate + 0.00309647 GSH + 0.00309647 Sulfate + 0.246697 L-Arginine + 0.0841036 CTP + 0.219088 L-Glutamine + 0.179456 L-Serine + 0.00309647 TPP + 0.00309647 Cu2+ + 0.127801 L-Methionine + 0.0908319 UTP + 0.00309647 Ca2+ + 0.0472019 L-Tryptophan + 0.154519 L-Phenylalanine + 0.120677 L-Tyrosine + 0.0761465 L-Cysteine + 0.00309647 Tetrahydrofolate + 0.00309647 Cl- + 0.375389 L-Leucine + 0.0160207 dATP + 0.00309647 Putrescine + 0.0792636 L-Histidine + 0.184355 L-Proline + 0.200831 L-Asparagine + 0.00309647 Co2+ + 0.352233 L-Valine + 0.211073 L-Threonine + 0.00309647 Calomide + 0.00309647 10-Formyltetrahydrofolate + 0.00309647 K+ + 0.00309647 Riboflavin + 0.0160207 dGTP + 0.00309647 Mg + 0.00309647 Spermidine + 0.241799 L-Isoleucine + 0.00309647 5-Methyltetrahydrofolate + 0.0160207 dCTP + 0.0160207 TTP + 0.00309647 Siroheme + 0.0250106 Bactoprenyl diphosphate + 0.00309647 Fe2+ + 0.00309647 fe3 + 0.00309647 ACP + 0.00309647 2-Demethylmenaquinone 8 + 0.0250106 core oligosaccharide lipid A + 0.00309647 Menaquinone 8 + 0.010648 phosphatidylethanolamine dioctadecanoyl + 0.010648 Phosphatidylglycerol dioctadecanoyl + 0.00309647 Ubiquinone-8 + 0.0250106 Peptidoglycan polymer (n subunits) + 0.010648 Diisoheptadecanoylphosphatidylethanolamine + 0.010648 Dianteisoheptadecanoylphosphatidylethanolamine + 0.010648 Diisoheptadecanoylphosphatidylglycerol + 0.010648 Dianteisoheptadecanoylphosphatidylglycerol + 0.010648 Stearoylcardiolipin (B. subtilis) + 0.010648 Isoheptadecanoylcardiolipin (B. subtilis) + 0.010648 Anteisoheptadecanoylcardiolipin (B. subtilis) + Protein biosynthesis + DNA replication + RNA transcription => 40 ADP + 39.9969 Phosphate + 0.484601 PPi + 40 H+ + 0.00309647 Dimethylbenzimidazole + 0.00309647 Cobinamide + Biomass + 0.00309647 apo-ACP + 0.0250106 Peptidoglycan polymer (n-1 subunits)